Organism: Petunia axillaris
Source: MapMan bin assignment (PLAZA 5.0)

Genes assigned to this bin (2):
- Peaxi162Scf00071g00942
- Peaxi162Scf01108g00012

MapMan bin: Coenzyme metabolism > chlorophyll metabolism > chlorophyll catabolism > PAO-phyllobilin pathway > pheophytin pheophorbide hydrolase (PPH)
Identifier: 7.13.2.5.2
Parent bin: Coenzyme metabolism > chlorophyll metabolism > chlorophyll catabolism > PAO-phyllobilin pathway
